MapMan bin: Nutrient uptake > metal homeostasis > reduction-based strategy uptake
Species: Malus domestica
Database: MapMan bin assignment (PLAZA 5.0)
Identifier: 25.4.1
Parent bin: Nutrient uptake > metal homeostasis
Child terms with annotated genes: Nutrient uptake > metal homeostasis > reduction-based strategy uptake > metal ion-chelate reductase (FRO) (8)

Nutrient uptake > metal homeostasis > reduction-based strategy uptake > metal ion-chelate reductase (FRO) (8):
MD08G1250800 MD07G1278000 MD01G1068100 MD01G1207200 MD01G1068200 MD15G1140500 MD06G1166400 MD07G1278100
